LPS lipid A biosynthesis in Tahibacter aquaticus

Class: Bacterial outer membrane biogenesis. Proteins placed by automatic annotation (unreviewed entries).

Member: glucosamine-1-phosphate N-acetyltransferase (EC 2.3.1.157); UDP-N-acetylglucosamine diphosphorylase (EC 2.7.7.23). Genes: glmU (DFR29_10858, A0A4R6YV10)
  alpha-D-glucosamine 1-phosphate + acetyl-CoA = N-acetyl-alpha-D-glucosamine 1-phosphate + CoA + H(+) [RHEA:13725]
  N-acetyl-alpha-D-glucosamine 1-phosphate + UTP + H(+) = UDP-N-acetyl-alpha-D-glucosamine + diphosphate [RHEA:13509]
Member: UDP-3-O-(3-hydroxymyristoyl)glucosamine N-acyltransferase (EC 2.3.1.191). Genes: lpxD (DFR29_10622, A0A4V3DMC1)
  a UDP-3-O-[(3R)-3-hydroxyacyl]-alpha-D-glucosamine + a (3R)-hydroxyacyl-[ACP] = a UDP-2-N,3-O-bis[(3R)-3-hydroxyacyl]-alpha-D-glucosamine + holo-[ACP] + H(+) [RHEA:53836]
Member: lipid-A-disaccharide synthase (EC 2.4.1.182). Genes: lpxB (DFR29_10619, A0A4R6YY07)
  a lipid X + a UDP-2-N,3-O-bis[(3R)-3-hydroxyacyl]-alpha-D-glucosamine = a lipid A disaccharide + UDP + H(+) [RHEA:67828]
